Receptor: Mc4r
Organism: Rattus norvegicus
Protein name: Melanocortin receptor 4

Ligands in cell-cell communication lists:
- Agrp: listed by ConnectomeDB2025; inferred from the human pair; PMID 10318826, 11747427, 12815165, 9299416, 9311920, 9893984
- Asip (Agouti-signaling protein): listed by ConnectomeDB2025; inferred from the human pair; PMID 9058374
- Lcn2 (Neutrophil gelatinase-associated lipocalin): listed by ConnectomeDB2025; inferred from the human pair; PMID 28273060
- Pomc (Pro-opiomelanocortin): listed by ConnectomeDB2025; inferred from the human pair; PMID 10493100, 11101306, 12165561, 8884876